# Biotin metabolism - Cohnella sp. LGH
KEGG pathway cohl00780
Organism: Cohnella sp. LGH (Prokaryotes > Bacteria > Bacilli > Cohnella)
Derived from the reference map by orthology, which does not show that the pathway is active here.
Only part of this genome's gene assignments is listed here.
Class: Metabolism > Metabolism of cofactors and vitamins

[Pimeloyl-ACP biosynthesis, BioC-BioH pathway, malonyl-ACP => pimeloyl-ACP (module M00572, partly present)]
Step 1: Malonyl-[acyl-carrier protein] => Malonyl-[acp] methyl ester. Reaction R09543.
Step 2: Malonyl-[acp] methyl ester => 3-Ketoglutaryl-[acp] methyl ester. Malonyl-[acp] methyl ester + Malonyl-[acyl-carrier protein] <=> 3-Ketoglutaryl-[acp] methyl ester + CO2 + Acyl-carrier protein (R10115, EC 2.3.1.179). Catalysed by 3-oxoacyl-[acyl-carrier-protein] synthase II: fabF (J4772_13900), fabF (J4772_14845), fabF (J4772_16865).
Step 3: 3-Ketoglutaryl-[acp] methyl ester => 3-Hydroxyglutaryl-[acp] methyl ester. 3-Ketoglutaryl-[acp] methyl ester + NADPH + H+ <=> 3-Hydroxyglutaryl-[acp] methyl ester + NADP+ (R10116, EC 1.1.1.100). Catalysed by 3-oxoacyl-[acyl-carrier protein] reductase: J4772_15870, J4772_30615.
Step 4: 3-Hydroxyglutaryl-[acp] methyl ester => Enoylglutaryl-[acp] methyl ester. 3-Hydroxyglutaryl-[acp] methyl ester <=> Enoylglutaryl-[acp] methyl ester + H2O (R10117, EC 4.2.1.59). Catalysed by 3-hydroxyacyl-[acyl-carrier-protein] dehydratase: fabZ (J4772_33560).
Step 5: Enoylglutaryl-[acp] methyl ester => Glutaryl-[acp] methyl ester. Enoylglutaryl-[acp] methyl ester + NADPH + H+ <=> Glutaryl-[acp] methyl ester + NADP+ (R10118, EC 1.3.1.10). Catalysed by enoyl-[acyl-carrier protein] reductase I: fabI (J4772_27365).
Step 6: Glutaryl-[acp] methyl ester => 3-Ketopimeloyl-[acp] methyl ester. Glutaryl-[acp] methyl ester + Malonyl-[acyl-carrier protein] <=> 3-Ketopimeloyl-[acp] methyl ester + CO2 + Acyl-carrier protein (R10119, EC 2.3.1.179). Catalysed by 3-oxoacyl-[acyl-carrier-protein] synthase II: fabF.
Step 7: 3-Ketopimeloyl-[acp] methyl ester => 3-Hydroxypimeloyl-[acp] methyl ester. 3-Ketopimeloyl-[acp] methyl ester + NADPH + H+ <=> 3-Hydroxypimeloyl-[acp] methyl ester + NADP+ (R10120, EC 1.1.1.100). Catalysed by 3-oxoacyl-[acyl-carrier protein] reductase: J4772_15870, J4772_30615.
Step 8: 3-Hydroxypimeloyl-[acp] methyl ester => Enoylpimeloyl-[acp] methyl ester. 3-Hydroxypimeloyl-[acp] methyl ester <=> Enoylpimeloyl-[acp] methyl ester + H2O (R10121, EC 4.2.1.59). Catalysed by 3-hydroxyacyl-[acyl-carrier-protein] dehydratase: fabZ.
Step 9: Enoylpimeloyl-[acp] methyl ester => Pimeloyl-[acyl-carrier protein] methyl ester. Enoylpimeloyl-[acp] methyl ester + NADPH + H+ <=> Pimeloyl-[acyl-carrier protein] methyl ester + NADP+ (R10122, EC 1.3.1.10). Catalysed by enoyl-[acyl-carrier protein] reductase I: fabI.
Step 10: Pimeloyl-[acyl-carrier protein] methyl ester => Pimeloyl-[acyl-carrier protein]. Reaction R09725.
